DTDP-L-rhamnose biosynthesis in Telmatocola sphagniphila

Class: Carbohydrate biosynthesis. Proteins placed by automatic annotation (unreviewed entries).

Member: dTDP-4-dehydrorhamnose reductase (EC 1.1.1.133). Genes: rfbD (KIH39_03805, A0A8E6EVU0)
  dTDP-beta-L-rhamnose + NADP(+) = dTDP-4-dehydro-beta-L-rhamnose + NADPH + H(+) [RHEA:21796]
